XMP biosynthesis via salvage pathway in Lichenibacterium minor

Class: Purine metabolism. Proteins placed by automatic annotation (unreviewed entries).

Sub-pathway: XMP from xanthine
Step 1 of 1: xanthine phosphoribosyltransferase (EC 2.4.2.22); hypoxanthine phosphoribosyltransferase (EC 2.4.2.8). Genes: gpt (D3273_17875, A0A4Q2U653)
  XMP + diphosphate = xanthine + 5-phospho-alpha-D-ribose 1-diphosphate [RHEA:10800]
  IMP + diphosphate = hypoxanthine + 5-phospho-alpha-D-ribose 1-diphosphate [RHEA:17973]
  GMP + diphosphate = guanine + 5-phospho-alpha-D-ribose 1-diphosphate [RHEA:25424]
